A KEGG organism pathway
Organism: Shewanella dokdonensis (Prokaryotes > Bacteria > other Gammaproteobacteria > Shewanella)
Derived from the reference map by orthology, which does not show that the pathway is active here.

Genes:
- rpoB (KHX94_07750): DNA-directed RNA polymerase subunit beta [K03043; EC 2.7.7.6]
- rpoC (KHX94_07745): DNA-directed RNA polymerase subunit beta' [K03046; EC 2.7.7.6]
- rpoA (KHX94_07590): DNA-directed RNA polymerase subunit alpha [K03040; EC 2.7.7.6]
- rpoZ (KHX94_10140): DNA-directed RNA polymerase subunit omega [K03060; EC 2.7.7.6]

This pathway is RNA polymerase - Shewanella dokdonensis.
KEGG pathway sdk03020
Class: Genetic Information Processing > Transcription
